KEGG_F-BOX_PROTEIN_9
Populus trichocarpa, PlantGSEA

F-box protein 9

Genes (2):
- Potri.002G082500
- Potri.005G178600
